Organism: Solanum lycopersicum
Source: LycoCyc Gramene table (computationally predicted pathway/genome database)
The source copy stores no step order; order and directions below are inferred from shared metabolites.

Reaction steps:
1. H+ + L-glutamate + ATP + NADPH <=> ADP + L-glutamate 5-semialdehyde + NADP+ + phosphate
   enzyme: δ1-pyrroline-5-carboxylate synthetase, encoded by SGN-U575897, SGN-U597971, SGN-U603501
2. L-glutamate + L-glutamate 5-semialdehyde => L-ornithine + 2-oxoglutarate (EC 2.6.1.13)
   enzyme: ornithine-oxo-acid transaminase||ornithine-oxo-acid transaminase, encoded by SGN-U563984
3. L-ornithine + carbamoyl phosphate <=> H+ + L-citrulline + phosphate (EC 2.1.3.3)
   enzyme: ornithine carbamoyltransferase, encoded by SGN-U575134, SGN-U575137, SGN-U575133, SGN-U575136, SGN-U594401
4. L-aspartate + L-citrulline + ATP => H+ + L-arginino-succinate + diphosphate + AMP (EC 6.3.4.5)
   enzyme: argininosuccinate synthase, encoded by SGN-U594499, SGN-U571375
5. L-arginino-succinate => L-arginine + fumarate (EC 4.3.2.1)
   enzyme: argininosuccinate lyase, encoded by SGN-U569657

Genes (12): SGN-U575897, SGN-U597971, SGN-U603501, SGN-U563984, SGN-U575134, SGN-U575137, SGN-U575133, SGN-U575136, SGN-U594401, SGN-U594499, SGN-U571375, SGN-U569657

The pathway described above is: arginine biosynthesis IV

Identifier: ARGININE-SYN4-PWY
Pathway class: L-Ornithine Biosynthesis
Evidence in the reference record: computational

Summary (from the reference record of this pathway):
General Background L-ornithine is an amino acid, but it is not a component of proteins nor is it coded for by DNA. In mammals, it plays a role in the urea cycle for the disposal of ammonia where it is synthesized from L-arginine by arginase 1. It is also a precursor of L-arginine synthesis in the urea cycle and nitric oxide biosynthesis II (mammals). The initial steps of ornithine biosynthesis in lower organisms proceeds either via N acetylated intermediates or the use of a dedicated carrier protein to protect the intermediates. This is presumed to prevent the spontaneous cyclization of glutamate derivatives, which leads to proline biosynthesis [PMID 12633501]. Indeed in mammals, L-glutamate-5-semialdehyde can spontaneously cyclize to (S)-1-pyrroline-5-carboxylate, an intermediate in L-proline biosynthesis I. In lower organisms that lack the nitric oxide biosynthesis II (mammals) and urea cycle, ornithine participates in the de novo biosynthesis of L-arginine. About this Pathway This pathway describes the de novo biosynthesis of L-ornithine from 2-oxoglutarate which occurs in the mitochondria. L-glutamate is formed from 2-oxoglutarate within the mitochondrial matrix by the mitochondrial glutamate dehydrogenases [PMID 8207021]. L-glutamate is then converted to L-glutamate-5-semialdehyde by mitochondrial δ-1-pyrroline-5-carboxylate synthase [PMID 8761662]. The conversion of L-glutamate-5-semialdehyde to L-ornithine occurs within the mitochondrial lumen by ornithine aminotransferase [PMID 2507357]. At this point, L-ornithine can enter either nitric oxide biosynthesis II (mammals) or urea cycle to synthesize L-arginine.
